Organism: Cohnella thailandensis. Proteins placed by automatic annotation (unreviewed entries).

Sub-pathway: N(2)-acetyl-L-ornithine from L-glutamate
Step 1 of 4: amino-acid N-acetyltransferase (EC 2.3.1.1); glutamate N-acetyltransferase (EC 2.3.1.35). Genes: argJ (H7B67_00250, A0A841SMZ9)
  L-glutamate + acetyl-CoA = N-acetyl-L-glutamate + CoA + H(+) [RHEA:24292]
  N(2)-acetyl-L-ornithine + L-glutamate = N-acetyl-L-glutamate + L-ornithine [RHEA:15349]
Step 2 of 4: acetylglutamate kinase (EC 2.7.2.8). Genes: argB (H7B67_00245, A0A841SV43)
  N-acetyl-L-glutamate + ATP = N-acetyl-L-glutamyl 5-phosphate + ADP [RHEA:14629]
Step 3 of 4: N-acetyl-gamma-glutamyl-phosphate reductase (EC 1.2.1.38). Genes: argC (H7B67_00255, A0A841SJ56)
  N-acetyl-L-glutamate 5-semialdehyde + phosphate + NADP(+) = N-acetyl-L-glutamyl 5-phosphate + NADPH + H(+) [RHEA:21588]
Step 4 of 4: acetylornithine transaminase (EC 2.6.1.11). Genes: argD (H7B67_00240, A0A841SRM3)
  N(2)-acetyl-L-ornithine + 2-oxoglutarate = N-acetyl-L-glutamate 5-semialdehyde + L-glutamate [RHEA:18049]

Sub-pathway: carbamoyl phosphate from bicarbonate
Step 1 of 1: carbamoyl-phosphate synthase (glutamine-hydrolyzing) (EC 6.3.5.5). Genes: carA (H7B67_19640, A0A841SVM1)
  hydrogencarbonate + L-glutamine + 2 ATP + H2O = carbamoyl phosphate + L-glutamate + 2 ADP + phosphate + 2 H(+) [RHEA:18633]
  L-glutamine + H2O = L-glutamate + NH4(+) [RHEA:15889]
Step 1 of 1: carbamoyl-phosphate synthase (glutamine-hydrolyzing) (EC 6.3.5.5); carbamoyl-phosphate synthase (ammonia) (EC 6.3.4.16). Genes: carB (H7B67_19645, A0A841SWP9)
  hydrogencarbonate + L-glutamine + 2 ATP + H2O = carbamoyl phosphate + L-glutamate + 2 ADP + phosphate + 2 H(+) [RHEA:18633]
  hydrogencarbonate + NH4(+) + 2 ATP = carbamoyl phosphate + 2 ADP + phosphate + 2 H(+) [RHEA:18029]

Sub-pathway: L-arginine from L-ornithine and carbamoyl phosphate
Step 2 of 3: argininosuccinate synthase (EC 6.3.4.5). Genes: argG (H7B67_00230, A0A841SQX6)
  L-citrulline + L-aspartate + ATP = 2-(N(omega)-L-arginino)succinate + AMP + diphosphate + H(+) [RHEA:10932]
Step 3 of 3: argininosuccinate lyase (EC 4.3.2.1). Genes: argH (H7B67_00225, A0A841SSE8)
  2-(N(omega)-L-arginino)succinate = fumarate + L-arginine [RHEA:24020]

Not placed at a step:
Other members. Genes: argR (H7B67_15455, A0A841SZ64)

Pathway: L-arginine biosynthesis (amino-acid biosynthesis) in Cohnella thailandensis.
